L-valine biosynthesis in [Bacillus] enclensis

Class: Amino-acid biosynthesis. Proteins placed by automatic annotation (unreviewed entries).

Sub-pathway: L-valine from pyruvate
Step 1 of 4: acetolactate synthase (EC 2.2.1.6). Genes: GA0061094_3000 (A0A0V8HFM2), GA0061094_3001 (A0A0V8HG55)
  2 pyruvate + H(+) = (2S)-2-acetolactate + CO2 [RHEA:25249]
Step 2 of 4: ketol-acid reductoisomerase (NADP(+)) (EC 1.1.1.86); ketol-acid reductoisomerase [NAD(P)(+)] (EC 1.1.1.383). Genes: ilvC (GA0061094_2999, A0A0V8HG76)
  (2R)-2,3-dihydroxy-3-methylbutanoate + NADP(+) = (2S)-2-acetolactate + NADPH + H(+) [RHEA:22068]
  (2R,3R)-2,3-dihydroxy-3-methylpentanoate + NADP(+) = (S)-2-ethyl-2-hydroxy-3-oxobutanoate + NADPH + H(+) [RHEA:13493]
Step 3 of 4: dihydroxy-acid dehydratase (EC 4.2.1.9). Genes: ilvD (GA0061094_3002, A0A0V8HGD9)
  (2R,3R)-2,3-dihydroxy-3-methylpentanoate = (S)-3-methyl-2-oxopentanoate + H2O [RHEA:27694]
  (2R)-2,3-dihydroxy-3-methylbutanoate = 3-methyl-2-oxobutanoate + H2O [RHEA:24809]
Step 4 of 4: branched-chain-amino-acid transaminase (EC 2.6.1.42). Genes: ilvE (GA0061094_3003, A0A0V8HG66)
  L-isoleucine + 2-oxoglutarate = (S)-3-methyl-2-oxopentanoate + L-glutamate [RHEA:24801]
  L-leucine + 2-oxoglutarate = 4-methyl-2-oxopentanoate + L-glutamate [RHEA:18321]
  L-valine + 2-oxoglutarate = 3-methyl-2-oxobutanoate + L-glutamate [RHEA:24813]
